(R)-pantothenate biosynthesis in Colletotrichum graminicola M1.001

Class: Cofactor biosynthesis. Proteins placed by automatic annotation (unreviewed entries).

Sub-pathway: (R)-pantoate from 3-methyl-2-oxobutanoate
Step 1 of 2: 3-methyl-2-oxobutanoate hydroxymethyltransferase (EC 2.1.2.11). Genes: GLRG_08802 (E3QRN5)
  (6R)-5,10-methylene-5,6,7,8-tetrahydrofolate + 3-methyl-2-oxobutanoate + H2O = 2-dehydropantoate + (6S)-5,6,7,8-tetrahydrofolate [RHEA:11824]

Sub-pathway: (R)-pantothenate from (R)-pantoate and beta-alanine
Step 1 of 1: pantoate--beta-alanine ligase (AMP-forming) (EC 6.3.2.1). Genes: GLRG_05691 (E3QID7)
  (R)-pantoate + beta-alanine + ATP = (R)-pantothenate + AMP + diphosphate + H(+) [RHEA:10912]
